Organism: Linum usitatissimum
Source: FlaxCyc enzyme list, placed on PMN pathways by enzyme name (computationally predicted pathway/genome database)

Reaction steps:
1. S-adenosyl-L-methionine + H+ => S-adenosyl 3-(methylsulfanyl)propylamine + CO2 (EC 4.1.1.50)
   enzyme: S-adenosylmethionine decarboxylase, encoded by LUS10034412.G, LUS10019146.G, LUS10021951.G, LUS10040973.G, LUS10041241.G, LUS10000156.G, LUS10031919.G, LUS10035083.G
2. putrescine + S-adenosyl 3-(methylsulfanyl)propylamine => H+ + spermidine + S-methyl-5'-thioadenosine (EC 2.5.1.16)
   enzyme: spermidine synthase, encoded by LUS10039416.G, LUS10030861.G, LUS10030629.G, LUS10040649.G, LUS10018259.G, LUS10012996.G, LUS10029169.G

Genes (15): LUS10034412.G, LUS10019146.G, LUS10021951.G, LUS10040973.G, LUS10041241.G, LUS10000156.G, LUS10031919.G, LUS10035083.G, LUS10039416.G, LUS10030861.G, LUS10030629.G, LUS10040649.G, LUS10018259.G, LUS10012996.G, LUS10029169.G

The pathway described above is: spermidine biosynthesis I

Identifier: BSUBPOLYAMSYN-PWY
Synonyms: arginine degradation to spermidine; spermidine biosynthesis
Pathway class: Spermidine Biosynthesis
Part of: L-methionine salvage cycle I (bacteria and plants); superpathway of polyamine biosynthesis II; superpathway of polyamine biosynthesis
Linked pathways: putrescine -> putrescine biosynthesis I -> putrescine biosynthesis III; S-adenosyl-L-methionine -> S-adenosyl-L-methionine biosynthesis
Evidence in the reference record: experimental

Summary (from the reference record of this pathway):
General Information: The polyamines (the most common of which are putrescine, spermidine and spermine) are a group of positively charged organic polycations that are involved in many biological processes, including binding to nucleic acids, stabilizing membranes, and stimulating several enzymes. In plants, polyamines have been involved in senescence and morphogenesis [PMID 11537482]. Their specific molecular functions in vivo are however not yet fully understood. putrescine and spermidine are found in all life forms, and spermine is found mostly in eukaryotes. spermidine is formed by the addition of a propylamine moiety to putrescine, catalyzed by an aminopropyltransferase termed spermidine synthase. The propylamine group is transferred from S-adenosyl 3-(methylthio)propylamine, which is produced by the action of the pyruvoyl-containing enzyme adenosylmethionine decarboxylase. The other product of the aminopropyltransferase reaction is S-methyl-5'-thioadenosine (MTA), which is recycled back to L-methionine.
